Organism: Olea europaea
Source: MapMan bin assignment (PLAZA 5.0)

Light-dependent (2):
Oeu019346.1 Oeu030443.1

Light-dependent chaperone (4):
Oeu014430.1 Oeu052725.1 Oeu010195.1 Oeu040047.2

MapMan bin: Coenzyme metabolism > chlorophyll metabolism > chlorophyll biosynthesis > protochlorophyllide oxidoreductase (POR) activities
Identifier: 7.13.1.4
Parent bin: Coenzyme metabolism > chlorophyll metabolism > chlorophyll biosynthesis
Child terms with annotated genes: Coenzyme metabolism > chlorophyll metabolism > chlorophyll biosynthesis > protochlorophyllide oxidoreductase (POR) activities > light-dependent POR (2); Coenzyme metabolism > chlorophyll metabolism > chlorophyll biosynthesis > protochlorophyllide oxidoreductase (POR) activities > light-dependent POR chaperone (CPP1) (4)
